SOCS4: predicted functional interactions
Reactome functional interaction network. Organism: Homo sapiens.

SOCS4 has a predicted functional interaction (classifier score) with CUL5 (0.93), SOCS5 (0.89), SOCS6 (0.90), SOCS7 (0.91).